A KEGG organism pathway
Organism: Legionella adelaidensis (Prokaryotes > Bacteria > other Gammaproteobacteria > Legionella)
Derived from the reference map by orthology, which does not show that the pathway is active here.

## Genes
- iscS (NCTC12735_01453): cysteine desulfurase NifS [K04487; EC 2.8.1.7]
- trmU (NCTC12735_01316): tRNA (5-methylaminomethyl-2-thiouridylate)-methyltransferase [K00566; EC 2.8.1.13]

This pathway is Sulfur relay system - Legionella adelaidensis.
KEGG pathway ladl04122
Class: Genetic Information Processing > Folding, sorting and degradation
